# Xylene degradation - Bacillus aerophilus
KEGG pathway baer00622
Organism: Bacillus aerophilus (Prokaryotes > Bacteria > Bacilli > Bacillus)
Genes are placed on KEGG's reference pathway by orthology. The organism may not use every step.
Class: Metabolism > Xenobiotics biodegradation and metabolism

## Reactions
- 4-Methylbenzyl alcohol => p-Tolualdehyde. 4-Methylbenzyl alcohol + NAD+ <=> p-Tolualdehyde + NADH + H+ (R05282, EC 1.1.1.90). Catalysed by aryl-alcohol dehydrogenase: BAE_13655.
- 2-Methylbenzyl alcohol => 2-Methylbenzaldehyde. 2-Methylbenzyl alcohol + NAD+ <=> 2-Methylbenzaldehyde + NADH + H+ (R05348, EC 1.1.1.90). Catalysed by aryl-alcohol dehydrogenase: BAE_13655.
- 3-Methylbenzyl alcohol => 3-Methylbenzaldehyde. 3-Methylbenzyl alcohol + NAD+ <=> 3-Methylbenzaldehyde + NADH + H+ (R05347, EC 1.1.1.90). Catalysed by aryl-alcohol dehydrogenase: BAE_13655.
- 4-Methylcatechol => 2-Hydroxy-5-methyl-cis,cis-muconic semialdehyde. 4-Methylcatechol + Oxygen <=> 2-Hydroxy-5-methyl-cis,cis-muconic semialdehyde (R05295, EC 1.13.11.2). Catalysed by catechol 2,3-dioxygenase: BAE_06485.
- 2-Hydroxy-5-methyl-cis,cis-muconate <=> 2-Oxo-5-methyl-cis-muconate (R05389, EC 5.3.2.6). Catalysed by 4-oxalocrotonate tautomerase: BAE_05830.
- 2,3-Dihydroxytoluene => 2-Hydroxy-6-keto-2,4-heptadienoate. 2,3-Dihydroxytoluene + Oxygen <=> 2-Hydroxy-6-keto-2,4-heptadienoate (R04089, EC 1.13.11.2). Catalysed by catechol 2,3-dioxygenase: BAE_06485.
